L-threonine biosynthesis in Mesorhizobium sangaii

Class: Amino-acid biosynthesis. Proteins placed by automatic annotation (unreviewed entries).

Sub-pathway: L-threonine from L-aspartate
Step 1 of 5: aspartate kinase (EC 2.7.2.4). Genes: HNQ71_005677 (A0A841PWR6)
  L-aspartate + ATP = 4-phospho-L-aspartate + ADP [RHEA:23776]
Step 2 of 5: aspartate-semialdehyde dehydrogenase (EC 1.2.1.11). Genes: asd (HNQ71_002297, A0A841PHF2)
  L-aspartate 4-semialdehyde + phosphate + NADP(+) = 4-phospho-L-aspartate + NADPH + H(+) [RHEA:24284]
Step 4 of 5: homoserine kinase (EC 2.7.1.39). Genes: thrB (HNQ71_000945, A0A841P408)
  L-homoserine + ATP = O-phospho-L-homoserine + ADP + H(+) [RHEA:13985]
Step 5 of 5: threonine synthase (EC 4.2.3.1). Genes: HNQ71_000934 (A0A841PBN4)
  O-phospho-L-homoserine + H2O = L-threonine + phosphate [RHEA:10840]

Not placed at a step:
Other members. Genes: HNQ71_003586 (A0A841PL58)
